A KEGG organism pathway
Organism: Elizabethkingia anophelis NUHP1 (Prokaryotes > Bacteria > Bacteroidota > Elizabethkingia)
The steps and any description are KEGG's general ones. This genome's genes are matched to them by orthology.

Reaction sequence 1
1) Pyruvate + Thiamin diphosphate => 2-(alpha-Hydroxyethyl)thiamine diphosphate. Pyruvate + Thiamin diphosphate <=> 2-(alpha-Hydroxyethyl)thiamine diphosphate + CO2 (R00014, EC 1.2.4.1). Catalysed by pyruvate dehydrogenase E1 component subunit alpha: BD94_2013; pyruvate dehydrogenase E1 component subunit beta: BD94_0438.
2) 2-(alpha-Hydroxyethyl)thiamine diphosphate + Enzyme N6-(lipoyl)lysine <=> [Dihydrolipoyllysine-residue acetyltransferase] S-acetyldihydrolipoyllysine + Thiamin diphosphate (R03270, EC 1.2.4.1). Catalysed by pyruvate dehydrogenase E1 component subunit alpha: BD94_2013; pyruvate dehydrogenase E1 component subunit beta: BD94_0438.
3) [Dihydrolipoyllysine-residue acetyltransferase] S-acetyldihydrolipoyllysine <=> Acetyl-CoA + Enzyme N6-(dihydrolipoyl)lysine. Acetyl-CoA + Enzyme N6-(dihydrolipoyl)lysine <=> CoA + [Dihydrolipoyllysine-residue acetyltransferase] S-acetyldihydrolipoyllysine (R02569, EC 2.3.1.12). Catalysed by pyruvate dehydrogenase E2 component (dihydrolipoyllysine-residue acetyltransferase): BD94_2014.
- Alternative to steps 1-3: Pyruvate => Acetyl-CoA. Pyruvate + CoA + NAD+ <=> Acetyl-CoA + CO2 + NADH + H+ (R00209, EC 1.2.1.104). Catalysed by pyruvate dehydrogenase E1 component subunit alpha: BD94_2013; pyruvate dehydrogenase E1 component subunit beta: BD94_0438; dihydrolipoyl dehydrogenase: BD94_0902, BD94_2409, BD94_2540; pyruvate dehydrogenase E2 component (dihydrolipoyllysine-residue acetyltransferase): BD94_2014.
4) Enzyme N6-(dihydrolipoyl)lysine <=> Enzyme N6-(lipoyl)lysine. Enzyme N6-(dihydrolipoyl)lysine + NAD+ <=> Enzyme N6-(lipoyl)lysine + NADH + H+ (R07618, EC 1.8.1.4). Catalysed by dihydrolipoyl dehydrogenase: BD94_0902, BD94_2409, BD94_2540.

Reaction sequence 2
1) Phosphoenolpyruvate + CO2 => Oxaloacetate. Orthophosphate + Oxaloacetate <=> H2O + Phosphoenolpyruvate + CO2 (R00345, EC 4.1.1.31). Catalysed by phosphoenolpyruvate carboxylase: BD94_2008.
2) Oxaloacetate <=> (S)-Malate. (S)-Malate + NAD+ <=> Oxaloacetate + NADH + H+ (R00342, EC 1.1.1.37). Catalysed by malate dehydrogenase: BD94_0778.

Further reactions
- (S)-Malate <=> Pyruvate + CO2. (S)-Malate + NADP+ <=> Pyruvate + CO2 + NADPH + H+ (R00216, EC 1.1.1.40). Catalysed by malate dehydrogenase (oxaloacetate-decarboxylating)(NADP+): BD94_3416.
- Phosphoenolpyruvate => Pyruvate. ATP + Pyruvate <=> ADP + Phosphoenolpyruvate (R00200, EC 2.7.1.40). Catalysed by pyruvate kinase: BD94_0331.
- Acetate <=> Acetyl adenylate. ATP + Acetate <=> Diphosphate + Acetyl adenylate (R00316, EC 6.2.1.1). Catalysed by acetyl-CoA synthetase: BD94_2069.
- Acetyl adenylate <=> Acetyl-CoA. Acetyl adenylate + CoA <=> AMP + Acetyl-CoA (R00236, EC 6.2.1.1). Catalysed by acetyl-CoA synthetase: BD94_2069.
- Acetyl-CoA => Acetoacetyl-CoA. 2 Acetyl-CoA <=> CoA + Acetoacetyl-CoA (R00238, EC 2.3.1.9). Catalysed by acetyl-CoA C-acetyltransferase: BD94_0901, BD94_0903, BD94_2261.
- Acetyl-CoA => (S)-Malate. (S)-Malate + CoA <=> Acetyl-CoA + H2O + Glyoxylate (R00472, EC 2.3.3.9). Catalysed by malate synthase: BD94_0718.
- Pyruvate => Acetate. Pyruvate + Ubiquinone + H2O <=> Acetate + Ubiquinol + CO2 (R03145, EC 1.2.5.1). Catalysed by pyruvate dehydrogenase (quinone): BD94_2522.
- Acetyl-CoA => Malonyl-CoA. ATP + Acetyl-CoA + HCO3- <=> ADP + Orthophosphate + Malonyl-CoA (R00742, EC 6.4.1.2). Catalysed by acetyl-CoA carboxylase, biotin carboxylase subunit: BD94_0268; acetyl-CoA carboxylase carboxyl transferase subunit alpha: BD94_0256; acetyl-CoA carboxylase carboxyl transferase subunit beta: BD94_3961; acetyl-CoA carboxylase biotin carboxyl carrier protein: BD94_0269.
- Acetyl-CoA => alpha-Isopropylmalate. alpha-Isopropylmalate + CoA <=> Acetyl-CoA + 3-Methyl-2-oxobutanoic acid + H2O (R01213, EC 2.3.3.13). Catalysed by 2-isopropylmalate synthase: BD94_2574.
- Oxaloacetate <=> Phosphoenolpyruvate. ATP + Oxaloacetate <=> ADP + Phosphoenolpyruvate + CO2 (R00341, EC 4.1.1.49). Catalysed by phosphoenolpyruvate carboxykinase (ATP): BD94_3767.
- Phosphoenolpyruvate => Pyruvate. Nucleoside triphosphate + Pyruvate <=> NDP + Phosphoenolpyruvate (R02320, EC 2.7.1.40). Catalysed by pyruvate kinase: BD94_0331.
- (S)-Malate <=> Fumarate. (S)-Malate <=> Fumarate + H2O (R01082, EC 4.2.1.2). Catalysed by fumarate hydratase, class I: BD94_3911; fumarate hydratase, class II: BD94_3912.
- (S)-Malate <=> Oxaloacetate. (S)-Malate + FAD <=> Oxaloacetate + FADH2 (R01257, EC 1.1.5.4). Catalysed by malate dehydrogenase (quinone): BD94_1186.
- Ethanol <=> Acetaldehyde. Ethanol + NADP+ <=> Acetaldehyde + NADPH + H+ (R00746, EC 1.1.1.2). Catalysed by alcohol dehydrogenase (NADP+): BD94_1751.
- Acetaldehyde <=> Acetate. Acetaldehyde + NADP+ + H2O <=> Acetate + NADPH + H+ (R00711, EC 1.2.1.-). Catalysed by aldehyde dehydrogenase: BD94_3067.
- Ethanol <=> Acetaldehyde. Ethanol + NAD+ <=> Acetaldehyde + NADH + H+ (R00754, EC 1.1.1.1). Catalysed by alcohol dehydrogenase, propanol-preferring: BD94_3066.
- (R)-S-Lactoylglutathione => (R)-Lactate. (R)-S-Lactoylglutathione + H2O <=> Glutathione + (R)-Lactate (R01736, EC 3.1.2.6). Catalysed by hydroxyacylglutathione hydrolase: BD94_0390.
- (R)-S-Lactoylglutathione <=> Methylglyoxal. (R)-S-Lactoylglutathione <=> Glutathione + Methylglyoxal (R02530, EC 4.4.1.5). Catalysed by lactoylglutathione lyase: BD94_2307.

Compounds on the reference map, across all species
Pyruvate; Acetyl-CoA; Acetate; Oxaloacetate; Succinate; Formate; Thiamin diphosphate; Phosphoenolpyruvate; Malonyl-CoA; Acetaldehyde; Fumarate; (S)-Malate; (S)-Lactate; Acetyl phosphate; (R)-Lactate; Acetoacetyl-CoA; (S)-Lactaldehyde; Ethanol; Methylglyoxal; (R)-Lactaldehyde; (R)-2-Hydroxybutane-1,2,4-tricarboxylate; (R)-2-Ethylmalate; alpha-Isopropylmalate; Acetylenedicarboxylate; (R)-S-Lactoylglutathione; 2-Hydroxyethylenedicarboxylate; 2-(alpha-Hydroxyethyl)thiamine diphosphate; Acetyl adenylate; 2-Propylmalate; Enzyme N6-(lipoyl)lysine; Enzyme N6-(dihydrolipoyl)lysine; [Dihydrolipoyllysine-residue acetyltransferase] S-acetyldihydrolipoyllysine

The pathway described above: Pyruvate metabolism - Elizabethkingia anophelis NUHP1
KEGG pathway eao00620
Class: Metabolism > Carbohydrate metabolism

Modules complete in this genome
- CAM (Crassulacean acid metabolism), dark (M00168)
- Pyruvate oxidation, pyruvate => acetyl-CoA (M00307)

Related pathways
- Glycolysis / Gluconeogenesis; Citrate cycle (TCA cycle); Fatty acid biosynthesis; Alanine, aspartate and glutamate metabolism; Glycine, serine and threonine metabolism; Valine, leucine and isoleucine biosynthesis; Lysine biosynthesis; Glyoxylate and dicarboxylate metabolism; Propanoate metabolism; Butanoate metabolism; Nicotinate and nicotinamide metabolism
